One subsystem of AGORA2 Bifidobacterium coryneforme Bma6, a genome-scale metabolic model of Bifidobacterium coryneforme Bma6, version 2.01: 5 reactions and 4 genes.

reaction | equation | compartment | EC | gene rule | PMID
Alanine Racemase | L-alanine <-> D-alanine | cytosol | 5.1.1.1 | Bifidobacterium_coryneforme_Bma6__.RAST.CDS.1019 | -
D-alanine--D-alanine ligase (EC 6.3.2.4) | 2 D-alanine + ATP -> ADP + D-Alanyl-D-alanine + H+ + phosphate | cytosol | 6.3.2.4 | - | -
Argininosuccinate Synthase | L-aspartate + ATP + L-citrulline -> AMP + N(omega)-(L-Arginino)succinate + H+ + Diphosphate | cytosol | 6.3.4.5 | Bifidobacterium_coryneforme_Bma6__.RAST.CDS.876 | -
Argininosuccinate Lyase | N(omega)-(L-Arginino)succinate <-> L-arginine + Fumarate | cytosol | 4.3.2.1 | Bifidobacterium_coryneforme_Bma6__.RAST.CDS.875 | -
Aspartate Transaminase | 2-Oxoglutarate + L-aspartate <-> L-glutamate + Oxaloacetate | cytosol | 2.6.1.1 | Bifidobacterium_coryneforme_Bma6__.RAST.CDS.1233 | -

Genes: Bifidobacterium_coryneforme_Bma6__.RAST.CDS.1019, Bifidobacterium_coryneforme_Bma6__.RAST.CDS.875, Bifidobacterium_coryneforme_Bma6__.RAST.CDS.876, Bifidobacterium_coryneforme_Bma6__.RAST.CDS.1233

Subsystem: Alanine and aspartate metabolism